MapMan bin: Cellular respiration > tricarboxylic acid cycle > 2-oxoglutarate dehydrogenase complex > component E2
Species: Oryza sativa Kitaake
Database: MapMan bin assignment (PLAZA 5.0)
Identifier: 2.3.4.2
Parent bin: Cellular respiration > tricarboxylic acid cycle > 2-oxoglutarate dehydrogenase complex

Genes assigned to this bin (2):
- OsKitaake02g185000
- OsKitaake04g109500
